RNA processing > RNA 5'-end capping > CBP80-CBP20 mRNA Cap-Binding complex (CBC) > component CBP20
Selaginella moellendorffii, MapMan bin assignment (PLAZA 5.0)

Identifier: 16.1.3.2
Parent bin: RNA processing > RNA 5'-end capping > CBP80-CBP20 mRNA Cap-Binding complex (CBC)

Genes assigned to this bin (1):
- SMO339G0037
